Organism: Pseudomonas taeanensis MS-3. Proteins placed by automatic annotation (unreviewed entries).

Sub-pathway: pyridoxal 5'-phosphate from pyridoxine 5'-phosphate
Step 1 of 1: pyridoxal 5'-phosphate synthase (EC 1.4.3.5). Genes: pdxH (TMS3_0114435, A0A0A1YJ40)
  pyridoxine 5'-phosphate + O2 = pyridoxal 5'-phosphate + H2O2 [RHEA:15149]
  pyridoxamine 5'-phosphate + O2 + H2O = pyridoxal 5'-phosphate + H2O2 + NH4(+) [RHEA:15817]

Pathway: pyridoxal 5'-phosphate salvage (cofactor metabolism) in Pseudomonas taeanensis MS-3.
